Nitrate reduction (assimilation) in Sanguibacter antarcticus

Class: Nitrogen metabolism. Proteins placed by automatic annotation (unreviewed entries).

Member: assimilatory sulfite reductase (ferredoxin) (EC 1.8.7.1). Genes: ATL42_2194 (A0A2A9E5Q3), ATL42_2925 (A0A2A9E829)
  hydrogen sulfide + 6 oxidized [2Fe-2S]-[ferredoxin] + 3 H2O = sulfite + 6 reduced [2Fe-2S]-[ferredoxin] + 7 H(+) [RHEA:23132]
